Coenzyme metabolism > tetrapyrrol biosynthesis > protoporphyrin IX formation > protoporphyrinogen IX oxidase
Lonicera japonica, MapMan bin assignment (PLAZA 5.0)

Identifier: 7.12.4.3
Parent bin: Coenzyme metabolism > tetrapyrrol biosynthesis > protoporphyrin IX formation

Genes assigned to this bin (1):
- Lj1C7T2
